MapMan bin: Protein biosynthesis > organelle machinery > plastidial ribosome > plastidial ribosome-associated proteins
Species: Citrus clementina
Database: MapMan bin assignment (PLAZA 5.0)
Identifier: 17.7.2.3
Parent bin: Protein biosynthesis > organelle machinery > plastidial ribosome
Child terms with annotated genes: Protein biosynthesis > organelle machinery > plastidial ribosome > plastidial ribosome-associated proteins > hibernation-promoting factor (PSRP1) (1); Protein biosynthesis > organelle machinery > plastidial ribosome > plastidial ribosome-associated proteins > ribosome biogenesis factor (PAC) (1); Protein biosynthesis > organelle machinery > plastidial ribosome > plastidial ribosome-associated proteins > ribosome biogenesis factor (CRASS) (1); Protein biosynthesis > organelle machinery > plastidial ribosome > plastidial ribosome-associated proteins > ribosome biogenesis factor (RsgA) (1); Protein biosynthesis > organelle machinery > plastidial ribosome > plastidial ribosome-associated proteins > ribosome biogenesis factor (CGL20) (1); Protein biosynthesis > organelle machinery > plastidial ribosome > plastidial ribosome-associated proteins > ribosome biogenesis factor (RBF1) (1); Protein biosynthesis > organelle machinery > plastidial ribosome > plastidial ribosome-associated proteins > ribosome biogenesis GTPase (RgbA) (1)

Protein biosynthesis > organelle machinery > plastidial ribosome > plastidial ribosome-associated proteins > hibernation-promoting factor (PSRP1) (1):
- LOC18050231 (ribosome-binding factor PSRP1, chloroplastic)

Protein biosynthesis > organelle machinery > plastidial ribosome > plastidial ribosome-associated proteins > ribosome biogenesis factor (PAC) (1):
LOC18048409

Protein biosynthesis > organelle machinery > plastidial ribosome > plastidial ribosome-associated proteins > ribosome biogenesis factor (CRASS) (1):
- LOC18039809 (uncharacterized LOC18039809)

Protein biosynthesis > organelle machinery > plastidial ribosome > plastidial ribosome-associated proteins > ribosome biogenesis factor (RsgA) (1):
- LOC18044097 (small ribosomal subunit biogenesis GTPase RsgA 1, mitochondrial)

Protein biosynthesis > organelle machinery > plastidial ribosome > plastidial ribosome-associated proteins > ribosome biogenesis factor (CGL20) (1):
LOC18055718

Protein biosynthesis > organelle machinery > plastidial ribosome > plastidial ribosome-associated proteins > ribosome biogenesis factor (RBF1) (1):
- LOC18035350 (probable ribosome-binding factor A, chloroplastic)

Protein biosynthesis > organelle machinery > plastidial ribosome > plastidial ribosome-associated proteins > ribosome biogenesis GTPase (RgbA) (1):
LOC18046113
